# Vesicle trafficking > post-Golgi trafficking > target membrane fusion > membrane fusion complexes > Qc-type SNARE components > SYP5-group component

Organism: Brachypodium distachyon
Source: MapMan bin assignment (PLAZA 5.0)

Genes assigned to this bin (3):
- LOC100825424 (syntaxin-52)
- LOC100840335 (syntaxin-52)
- LOC100840999 (syntaxin-52)

Identifier: 22.3.5.1.4.1
Parent bin: Vesicle trafficking > post-Golgi trafficking > target membrane fusion > membrane fusion complexes > Qc-type SNARE components
